Lipid metabolism > fatty acid metabolism > acetyl-CoA generation > plastidial pyruvate dehydrogenase complex > E1 pyruvate dehydrogenase subcomplex > subunit beta
Physcomitrium patens, MapMan bin assignment (MapMan store resource 542)

Identifier: 5.1.2.2.1.2
Parent bin: Lipid metabolism > fatty acid metabolism > acetyl-CoA generation > plastidial pyruvate dehydrogenase complex > E1 pyruvate dehydrogenase subcomplex

Genes assigned to this bin (2):
- pp3c24_19300v3.1
- pp3c8_21910v3.1
